One subsystem of KBase model GCF_000317025.1, a genome-scale metabolic model of Pleurocapsa sp. PCC 7327: 3 reactions and 11 genes.
The model file names no subsystems; reactions are grouped by the subsystem or pathway that their identifiers have in BiGG, VMH, KEGG or MetaCyc, so a group may be only a fragment of its pathway.

reaction | equation | compartment | EC | gene rule | PMID
(R)-3-((R)-3-Hydroxybutanoyloxy)-butanoate hydroxybutanoylhydrolase | H2O + (R)-3-((R)-3-Hydroxybutanoyloxy)butanoate <=> H+ + 2 (R)-3-Hydroxybutanoate | cytosol | 3.1.1.22 | PLE7327_RS19055 | -
4-Hydroxybutanoate:NAD+ oxidoreductase | NAD + 4-Hydroxybutanoate <=> NADH + H+ + 4-Oxobutanoate | cytosol | 1.1.1.61, 1.2.1.16 | PLE7327_RS21635 | -
Acetoacetate:CoA ligase (AMP-forming) | ATP + CoA + Acetoacetate => PPi + AMP + H+ + Acetoacetyl-CoA | cytosol | 6.2.1.16 | PLE7327_RS14940 or (PLE7327_RS08415 and PLE7327_RS06855 and PLE7327_RS19845 and PLE7327_RS15880 and PLE7327_RS15000 and PLE7327_RS01390 and PLE7327_RS18715 and PLE7327_RS01260) | -

Subsystem: Butanoate metabolism